(R)-pantothenate biosynthesis in Streptosporangium saharense

Class: Cofactor biosynthesis. Proteins placed by automatic annotation (unreviewed entries).

Sub-pathway: (R)-pantoate from 3-methyl-2-oxobutanoate
Step 1 of 2: 3-methyl-2-oxobutanoate hydroxymethyltransferase (EC 2.1.2.11). Genes: panB (FHS44_003173, A0A7W7QMA5)
  (6R)-5,10-methylene-5,6,7,8-tetrahydrofolate + 3-methyl-2-oxobutanoate + H2O = 2-dehydropantoate + (6S)-5,6,7,8-tetrahydrofolate [RHEA:11824]

Sub-pathway: beta-alanine from L-aspartate
Step 1 of 1: aspartate 1-decarboxylase (EC 4.1.1.11). Genes: panD (FHS44_007568, A0A7W7QVM1)
  L-aspartate + H(+) = beta-alanine + CO2 [RHEA:19497]

Sub-pathway: (R)-pantothenate from (R)-pantoate and beta-alanine
Step 1 of 1: pantoate--beta-alanine ligase (AMP-forming) (EC 6.3.2.1). Genes: panC (FHS44_007564, A0A7W7VSG7)
  (R)-pantoate + beta-alanine + ATP = (R)-pantothenate + AMP + diphosphate + H(+) [RHEA:10912]
